Organism: Sinomicrobium kalidii HD2P242, genome GCF_021183825.1 (Bacteroidota); 19 of 26 orthologous groups of one pathway present.

- AlaS, Alanyl-tRNA synthetase (COG0013; EC 6.1.1.7): LS482_RS14125 (WP_233031831.1, 870 aa)
- AsnS, Aspartyl/asparaginyl-tRNA synthetase (COG0017; EC 6.1.1.22): LS482_RS06720 (WP_233030982.1, 477 aa)
- ArgS, Arginyl-tRNA synthetase (COG0018; EC 6.1.1.19): LS482_RS12880 (WP_233027927.1, 593 aa)
- AspS, Aspartyl-tRNA synthetase (COG0173; EC 6.1.1.12): LS482_RS05155 (WP_233031798.1, 589 aa)
- CysS, Cysteinyl-tRNA synthetase (COG0215; EC 6.1.1.16): LS482_RS04360 (WP_233030529.1, 495 aa)
- GRS1, Glycyl-tRNA synthetase (COG0423; EC 6.1.1.14): LS482_RS10840 (WP_233027552.1, 520 aa)
- HisS, Histidyl-tRNA synthetase (COG0124; EC 6.1.1.21): LS482_RS00295 (WP_233029740.1, 457 aa)
- IleS, Isoleucyl-tRNA synthetase (COG0060; EC 6.1.1.5): LS482_RS07725 (WP_233031201.1, 1132 aa)
- LeuS, Leucyl-tRNA synthetase (COG0495; EC 6.1.1.4): LS482_RS09010 (WP_233031451.1, 943 aa)
- LysU, Lysyl-tRNA synthetase (class II) (COG1190; EC 6.1.1.6): LS482_RS14040 (WP_233028147.1, 565 aa)
- MetG, Methionyl-tRNA synthetase (COG0143; EC 6.1.1.10): LS482_RS08980 (WP_233031811.1, 688 aa)
- PheS, Phenylalanyl-tRNA synthetase alpha subunit (COG0016; EC 6.1.1.20): LS482_RS08045 (WP_233031263.1, 339 aa)
- PheT, Phenylalanyl-tRNA synthetase beta subunit (COG0072; EC 6.1.1.20): LS482_RS00655 (WP_233029809.1, 808 aa)
- ProS, Prolyl-tRNA synthetase (COG0442; EC 6.1.1.15): LS482_RS04340 (WP_233030525.1, 491 aa)
- SerS, Seryl-tRNA synthetase (COG0172; EC 6.1.1.11): LS482_RS10660 (WP_233031776.1, 425 aa)
- TrpS, Tryptophanyl-tRNA synthetase (COG0180; EC 6.1.1.2): LS482_RS07910 (WP_233031236.1, 322 aa)
- TyrS, Tyrosyl-tRNA synthetase (COG0162; EC 6.1.1.1): LS482_RS09125 (WP_233031474.1, 433 aa)
- ThrS, Threonyl-tRNA synthetase (COG0441; EC 6.1.1.3): LS482_RS15425 (WP_233028405.1, 646 aa)
- ValS, Valyl-tRNA synthetase (COG0525; EC 6.1.1.9): LS482_RS14830 (WP_233028304.1, 878 aa)
Not found in this genome: GatA (COG0154), GatB (COG0064), GatC (COG0721), GlyS (COG0751), GlyQ (COG0752), LysS (COG1384), SepRS (COG2024)

Pathway or system: Aminoacyl-tRNA synthetases.
